Follicle-stimulating hormone receptor bound to G protein complex

Organism: Rattus norvegicus
Cofactors: Guanosine diphosphate

Subunits:
Follicle-stimulating hormone receptor (Fshr, UniProt Q64183). G protein-coupled receptor for follitropin, the follicle-stimulating hormone. Through cAMP production activates the downstream PI3K-AKT and ERK1/ERK2 signaling pathways.
Guanine nucleotide-binding protein G(s) subunit alpha isoforms short (Gnas, UniProt Q9Z1R8). Guanine nucleotide-binding proteins (G proteins) function as transducers in numerous signaling pathways controlled by G protein-coupled receptors (GPCRs). Signaling involves the activation of adenylyl cyclases, resulting in increased levels of the signaling molecule cAMP. GNAS functions downstream of several GPCRs, including beta-adrenergic receptors. Stimulates the Ras signaling pathway via RAPGEF2.
Guanine nucleotide-binding protein G(I)/G(S)/G(T) subunit beta-1 (Gnb1, UniProt Q9QWG8). Guanine nucleotide-binding proteins (G proteins) are involved as a modulator or transducer in various transmembrane signaling systems. The beta and gamma chains are required for the GTPase activity, for replacement of GDP by GTP, and for G protein-effector interaction.
Guanine nucleotide-binding protein G(I)/G(S)/G(O) subunit gamma-7 (Gng7, UniProt Q45QK4). Guanine nucleotide-binding proteins (G proteins) are involved as a modulator or transducer in various transmembrane signaling systems. The beta and gamma chains are required for the GTPase activity, for replacement of GDP by GTP, and for G protein-effector interaction. Plays a role in the regulation of adenylyl cyclase signaling in certain regions of the brain. Plays a role in the formation or stabilzation of a G protein heterotrimer (G(olf) subunit alpha-beta-gamma-7) that is required for adenylyl cyclase activity in the striatum (By similarity).

Reactions it takes part in:
Follicle-stimulating hormone receptor bound to G protein complex + Guanosine triphosphate => Guanine nucleotide-binding protein gamma-beta + Guanine nucleotide-binding protein alpha + Follicle-stimulating hormone receptor + Guanosine diphosphate